Molybdopterin biosynthesis in Pasteurella testudinis DSM 23072

Class: Cofactor biosynthesis. Proteins placed by automatic annotation (unreviewed entries).

Member: molybdopterin synthase (EC 2.8.1.12). Genes: SAMN05660772_01807 (A0A1W1UJE6)
  2 [molybdopterin-synthase sulfur-carrier protein]-C-terminal-Gly-aminoethanethioate + cyclic pyranopterin phosphate + H2O = molybdopterin + 2 [molybdopterin-synthase sulfur-carrier protein]-C-terminal Gly-Gly + 2 H(+) [RHEA:26333]
Member: molybdopterin adenylyltransferase (EC 2.7.7.75). Genes: SAMN05660772_02125 (A0A1W1UP04)
  molybdopterin + ATP + H(+) = adenylyl-molybdopterin + diphosphate [RHEA:31331]
Member: molybdopterin molybdotransferase (EC 2.10.1.1). Genes: SAMN05660772_00931 (A0A1W1V0Z2)
  adenylyl-molybdopterin + molybdate = Mo-molybdopterin + AMP + H(+) [RHEA:35047]
Member: GTP 3',8-cyclase (EC 4.1.99.22). Genes: moaA (SAMN05660772_01804, A0A1W1UJH2)
  GTP + AH2 + S-adenosyl-L-methionine = (8S)-3',8-cyclo-7,8-dihydroguanosine 5'-triphosphate + 5'-deoxyadenosine + L-methionine + A + H(+) [RHEA:49576]
Member: cyclic pyranopterin monophosphate synthase (EC 4.6.1.17). Genes: moaC (SAMN05660772_01805, A0A1W1UJH0)
  (8S)-3',8-cyclo-7,8-dihydroguanosine 5'-triphosphate = cyclic pyranopterin phosphate + diphosphate [RHEA:49580]
Other members. Genes: SAMN05660772_01806 (A0A1W1UJN8)
